phaeogem Pleurocladia lacustris: phytosterol biosynthesis (plants)
Organism: Pleurocladia lacustris
9 reactions and 10 genes.

- S-adenosyl-L-methionine + 24-methylidenelophenol → H+ + (24Z)-24-ethylidenelophenol + S-adenosyl-L-homocysteine in the cytosol. S-adenosyl-L-methionine:24-methylenelophenol C-methyltransferase, encoded by P_lacustris_contig308_8650_1.
- cycloeucalenol → obtusifoliol in the cytosol. Cycloeucalenol lyase (cyclopropane-decyclizing), encoded by (P_lacustris_contig2420_7284_1) or (P_lacustris_contig40_10021_1).
- obtusifoliol + 3 dioxygen + 3 a reduced [NADPH-hemoprotein reductase] → 4α-methyl-5α-ergosta-8,14,24(28)-trien-3β-ol + formate + 4 H2O + 3 an oxidized [NADPH-hemoprotein reductase] + H+ in the cytosol. sterol,NADPH:oxygen oxidoreductase (14-methyl cleaving), encoded by P_lacustris_contig24_7201_1.
- 4α-methyl-5α-ergosta-8,14,24(28)-trien-3β-ol + NADPH + H+ → 4α-methylfecosterol + NADP+ in the cytosol. 4α-methyl-5α-ergosta-8,14,24(28)-trien-3β-ol Δ14 reductase, encoded by (P_lacustris_contig649_13068_1) or (P_lacustris_contig29_8376_1).
- S-adenosyl-L-methionine + cycloartenol → H+ + S-adenosyl-L-homocysteine + 24-methylenecycloartanol in the cytosol. rxn07312, encoded by (P_lacustris_contig710_13734_1) or (P_lacustris_contig308_8650_1).
- avenasterol + 2 a ferrocytochrome b5 + dioxygen + 2 H+ → 2 a ferricytochrome b5 + 2 H2O + 5-dehydroavenasterol in the cytosol. RXN-4209, encoded by (P_lacustris_contig724_13867_1) or (P_lacustris_contig819_14745_1).
- 5-dehydroavenasterol + NADPH + H+ → isofucosterol + NADP+ in the cytosol. RXN-4210, encoded by P_lacustris_contig891_15386_1.
- episterol + dioxygen + 2 a ferrocytochrome b5 + 2 H+ → ergosta-5,7,24(28)-trien-3β-ol + 2 H2O + 2 a ferricytochrome b5 in the cytosol. C-5 sterol desaturase, encoded by (P_lacustris_contig724_13867_1) or (P_lacustris_contig819_14745_1).
- ergosta-5,7,24(28)-trien-3β-ol + NADPH + H+ → chalinasterol + NADP+ in the cytosol. RXN-707, encoded by P_lacustris_contig891_15386_1.

Genes: P_lacustris_contig24_7201_1, P_lacustris_contig308_8650_1, P_lacustris_contig2420_7284_1, P_lacustris_contig40_10021_1, P_lacustris_contig710_13734_1, P_lacustris_contig649_13068_1, P_lacustris_contig29_8376_1, P_lacustris_contig724_13867_1, P_lacustris_contig819_14745_1, P_lacustris_contig891_15386_1